DNA replication in Corallococcus exercitus

Class: Genetic information processing. Proteins placed by automatic annotation (unreviewed entries).

Member: ribonucleoside-diphosphate reductase (EC 1.17.4.1). Genes: HMI49_13160 (A0A3A8IKH4), HMI49_13165 (A0A7Y4NQZ9)
  a 2'-deoxyribonucleoside 5'-diphosphate + [thioredoxin]-disulfide + H2O = a ribonucleoside 5'-diphosphate + [thioredoxin]-dithiol [RHEA:23252]
